Asparagine biosynthesis in Paludisphaera borealis PX4

Genome GCF_001956985.1 (Planctomycetota); 1 of 2 orthologous groups present.

- AsnB, Asparagine synthetase B (glutamine-hydrolyzing) (COG0367; EC 6.3.5.4): BSF38_RS04235 (WP_076343605.1, 650 aa), BSF38_RS04625 (WP_076343672.1, 457 aa), BSF38_RS06770 (WP_076344160.1, 652 aa), BSF38_RS12230 (WP_076345965.1, 669 aa), BSF38_RS13370 (WP_076346352.1, 641 aa), BSF38_RS14380 (WP_076346673.1, 625 aa), BSF38_RS14935 (WP_076346866.1, 640 aa)
  L-aspartate + L-glutamine + ATP + H2O = L-asparagine + L-glutamate + AMP + diphosphate + H(+)
Not found in this genome: AsnA (COG2502)
